Pathway: beta-Alanine metabolism - Neobacillus drentensis
KEGG pathway ndt00410
Organism: Neobacillus drentensis (Prokaryotes > Bacteria > Bacilli > Neobacillus)
The steps and any description are KEGG's general ones. This genome's genes are matched to them by orthology.
Class: Metabolism > Metabolism of other amino acids

## Pyrimidine degradation, uracil => beta-alanine, thymine => 3-aminoisobutanoate (module M00046, partly present)
(1) Uracil <=> 5,6-Dihydrouracil. 5,6-Dihydrouracil + NAD+ <=> Uracil + NADH + H+ (R00977, EC 1.3.1.1). Catalysed by dihydropyrimidine dehydrogenase (NAD+) subunit PreA: preA (L1999_10490).
(2) 5,6-Dihydrouracil <=> 3-Ureidopropionate. 5,6-Dihydrouracil + H2O <=> 3-Ureidopropionate (R02269, EC 3.5.2.2). Catalysed by dihydropyrimidinase: hydA (L1999_10495).
(3) 3-Ureidopropionate <=> beta-Alanine. 3-Ureidopropionate + H2O <=> beta-Alanine + CO2 + Ammonia (R00905, EC 3.5.1.6). Catalysed by beta-ureidopropionase / N-carbamoyl-L-amino-acid hydrolase: L1999_09715, L1999_10480.
(4) New starting compound: Thymine => (R)-5,6-Dihydrothymine. (R)-5,6-Dihydrothymine + NAD+ <=> Thymine + NADH + H+ (R11026, EC 1.3.1.1). Catalysed by dihydropyrimidine dehydrogenase (NAD+) subunit PreA: preA.
(5) (R)-5,6-Dihydrothymine => (R)-3-Ureidoisobutyrate. (R)-5,6-Dihydrothymine + H2O <=> (R)-3-Ureidoisobutyrate (R03055, EC 3.5.2.2). Catalysed by dihydropyrimidinase: hydA.
(6) (R)-3-Ureidoisobutyrate => (R)-3-Amino-2-methylpropanoate. (R)-3-Ureidoisobutyrate + H2O <=> (R)-3-Amino-2-methylpropanoate + CO2 + Ammonia (R04666, EC 3.5.1.6). Catalysed by beta-ureidopropionase / N-carbamoyl-L-amino-acid hydrolase: L1999_09715, L1999_10480.

## Further reactions
* Propanoyl-CoA <=> Propenoyl-CoA. Electron-transferring flavoprotein + Propanoyl-CoA <=> Reduced electron-transferring flavoprotein + Propenoyl-CoA (R04432, EC 1.3.8.1). Catalysed by butyryl-CoA dehydrogenase: L1999_28670.
* 3-Oxopropanoate => Acetyl-CoA. 3-Oxopropanoate + CoA + NAD+ <=> Acetyl-CoA + CO2 + NADH + H+ (R00705, EC 1.2.1.18, 1.2.1.27). Catalysed by malonate-semialdehyde dehydrogenase (acetylating) / methylmalonate-semialdehyde dehydrogenase: L1999_10510, L1999_25585.
* 3-Oxopropanoate => Acetyl-CoA. 3-Oxopropanoate + CoA + NADP+ <=> Acetyl-CoA + CO2 + NADPH + H+ (R00706, EC 1.2.1.18). Catalysed by malonate-semialdehyde dehydrogenase (acetylating) / methylmalonate-semialdehyde dehydrogenase: L1999_10510, L1999_25585.
* beta-Alanine <=> 3-Oxopropanoate. beta-Alanine + 2-Oxoglutarate <=> 3-Oxopropanoate + L-Glutamate (R00908, EC 2.6.1.19). Catalysed by 4-aminobutyrate aminotransferase: L1999_17895; 4-aminobutyrate aminotransferase / (S)-3-amino-2-methylpropionate transaminase / 5-aminovalerate transaminase: gabT (L1999_09970).
* beta-Alanine => Pantothenate. ATP + (R)-Pantoate + beta-Alanine <=> AMP + Diphosphate + Pantothenate (R02473, EC 6.3.2.1). Catalysed by pantoate--beta-alanine ligase: panC (L1999_20455).
* L-Aspartate => beta-Alanine. L-Aspartate <=> beta-Alanine + CO2 (R00489, EC 4.1.1.11). Catalysed by aspartate 1-decarboxylase: panD (L1999_20450).
* 3-Aminopropanal => beta-Alanine. 3-Aminopropanal + NAD+ + H2O <=> beta-Alanine + NADH + H+ (R00904, EC 1.2.1.3). Catalysed by aldehyde dehydrogenase (NAD+): L1999_11870, L1999_13225, L1999_16210.
* 4-Aminobutyraldehyde => 4-Aminobutanoate. 4-Aminobutyraldehyde + NAD+ + H2O <=> 4-Aminobutanoate + NADH + H+ (R02549, EC 1.2.1.3). Catalysed by aldehyde dehydrogenase (NAD+): L1999_11870, L1999_13225, L1999_16210.
